Organism: Rhodococcus coprophilus. Proteins placed by automatic annotation (unreviewed entries).

Member: UDP-glucose--hexose-1-phosphate uridylyltransferase (EC 2.7.7.12). Genes: galT (NCTC10994_03332, A0A2X4X9N1)
  alpha-D-galactose 1-phosphate + UDP-alpha-D-glucose = alpha-D-glucose 1-phosphate + UDP-alpha-D-galactose [RHEA:13989]
Member: UDP-glucose 4-epimerase (EC 5.1.3.2). Genes: galE_1 (NCTC10994_00811, A0A2X4TQG3)
  UDP-alpha-D-glucose = UDP-alpha-D-galactose [RHEA:22168]

Pathway: galactose metabolism (carbohydrate metabolism) in Rhodococcus coprophilus.
